Glutamate metabolism in Piscirickettsia litoralis Y2
Subsystem of EMBL GEMs Piscirickettsia litoralis Y2, a genome-scale metabolic model of Piscirickettsia litoralis Y2. It holds 4 reactions and 4 genes.
The model file names no subsystems; reactions are grouped by the subsystem or pathway that their identifiers have in BiGG, VMH, KEGG or MetaCyc, so a group may be only a fragment of its pathway.

1. Glutamine synthetase, EC 6.3.1.2
   ATP + L-Glutamate + Ammonium -> ADP + L-Glutamine + H+ + Phosphate  (cytosol)
   Genes: WP_069312940.1

2. Glutaminase, EC 6.3.5.5
   L-Glutamine + H2O -> L-Glutamate + Ammonium  (cytosol)
   Genes: WP_069312651.1

3. Glutamate Decarboxylase, EC 4.1.1.15
   L-Glutamate + H+ -> 4-Aminobutanoate + CO2  (cytosol)
   Genes: WP_069312906.1

4. Glutamate dehydrogenase  NAD, EC 1.4.1.4
   L-Glutamate + H2O + NAD+ -> 2-Oxoglutarate + H+ + NADH + Ammonium  (cytosol)
   Genes: WP_069312157.1